Organism: Gossypium hirsutum
Source: MapMan bin assignment (PLAZA 5.0) (part 1 of 3)

Primary active (503):
Gohir.A03G174950, Gohir.A06G125500, Gohir.D10G043950, Gohir.A03G031100, Gohir.A04G138400, Gohir.D05G072800, Gohir.A10G089800, Gohir.A10G001500, Gohir.D07G064800, Gohir.D10G222500, Gohir.A05G332800, Gohir.A05G123700, Gohir.D05G116300, Gohir.D12G124000, Gohir.A10G042950, Gohir.A11G098900, Gohir.D01G003900, Gohir.A08G063700, Gohir.D11G063900, Gohir.D01G150400, Gohir.A10G061600, Gohir.D01G101200, Gohir.A10G002200, Gohir.A03G037200, Gohir.A13G136100,
Gohir.D08G142900, Gohir.A05G287500, Gohir.D01G043400, Gohir.D07G159300, Gohir.D12G044900, Gohir.A10G176200, Gohir.A05G020925, Gohir.D05G004400, Gohir.A10G066000, Gohir.D02G153200, Gohir.A03G064600, Gohir.A09G110300, Gohir.A02G002900, Gohir.A03G000048, Gohir.A01G057000, Gohir.D10G047900, Gohir.D01G003250, Gohir.D05G375100, Gohir.D11G140100, Gohir.A07G094800, Gohir.A02G087000, Gohir.A05G123600, Gohir.A13G185500, Gohir.A03G199600, Gohir.D05G022100,
Gohir.1Z049501, Gohir.D09G086000, Gohir.A12G214600, Gohir.A02G107103, Gohir.D12G175600, Gohir.D05G359700, Gohir.D03G064600, Gohir.D10G183500, Gohir.D09G136900, Gohir.A05G377700, Gohir.D09G222300, Gohir.A13G052900, Gohir.A01G003900, Gohir.A05G320508, Gohir.D02G220900, Gohir.A09G137700, Gohir.A02G169500, Gohir.D11G222000, Gohir.D09G001700, Gohir.D11G109100, Gohir.A12G087500, Gohir.A05G395200, Gohir.A05G352601, Gohir.A08G114650, Gohir.D05G067300,
Gohir.A01G113400, Gohir.A06G116100, Gohir.A09G132100, Gohir.A05G114800, Gohir.D01G134400, Gohir.D05G124900, Gohir.A10G065800, Gohir.D07G221700, Gohir.A07G049800, Gohir.A01G142401, Gohir.A11G104300, Gohir.D08G100800, Gohir.A06G106100, Gohir.A05G106500, Gohir.D03G145900, Gohir.A11G203700, Gohir.A13G112000, Gohir.D08G223101, Gohir.A13G141200, Gohir.D09G117600, Gohir.A11G325500, Gohir.D08G072200, Gohir.D07G222700, Gohir.D12G143400, Gohir.A11G013600,
Gohir.A01G153500, Gohir.A07G056800, Gohir.D06G057800, Gohir.D02G197100, Gohir.D08G103000, Gohir.D11G108000, Gohir.D05G106500, Gohir.D08G055700, Gohir.A11G276950, Gohir.D12G217200, Gohir.D08G029800, Gohir.A05G122300, Gohir.D11G284000, Gohir.A03G074300, Gohir.A08G019200, Gohir.A07G221100, Gohir.D08G035800, Gohir.A11G177100, Gohir.A01G131111, Gohir.A05G136100, Gohir.A02G123900, Gohir.A05G407100, Gohir.D06G189600, Gohir.A12G045600, Gohir.D12G047100,
Gohir.A05G288600, Gohir.D13G140400, Gohir.A08G149600, Gohir.D10G062700, Gohir.D08G241000, Gohir.D10G212366, Gohir.A10G049700, Gohir.A11G103532, Gohir.D10G083100, Gohir.A11G201000, Gohir.D08G170600, Gohir.A11G029711, Gohir.A05G334700, Gohir.A05G320400, Gohir.D13G138300, Gohir.D08G092866, Gohir.D13G236900, Gohir.A06G002500, Gohir.D10G098300, Gohir.A06G182800, Gohir.A11G277000, Gohir.A07G214800, Gohir.D07G107800, Gohir.A06G083200, Gohir.D13G138200,
Gohir.A10G046600, Gohir.A08G045300, Gohir.D03G100600, Gohir.A10G242500, Gohir.A10G057800, Gohir.A10G078200, Gohir.D02G002400, Gohir.D05G121700, Gohir.A01G135900, Gohir.D06G203900, Gohir.D06G005500, Gohir.A12G131000, Gohir.A08G101300, Gohir.D12G045100, Gohir.A05G113800, Gohir.A12G120300, Gohir.D11G184900, Gohir.D06G065500, Gohir.D01G053800, Gohir.A08G083400, Gohir.D11G287500, Gohir.A01G023000, Gohir.A08G090124, Gohir.A11G063400, Gohir.A12G048300,
Gohir.A07G104100, Gohir.A08G008100, Gohir.A10G204400, Gohir.A07G215700, Gohir.D01G021000, Gohir.D11G203500, Gohir.D10G182900, Gohir.A12G139000, Gohir.D03G028400, Gohir.A05G050100, Gohir.A09G020600, Gohir.D10G254700, Gohir.D04G060400, Gohir.A08G181300, Gohir.A12G120200, Gohir.D11G119900, Gohir.A07G104050, Gohir.D05G124700, Gohir.D13G145900, Gohir.A09G175600, Gohir.D10G067300, Gohir.D05G277300, Gohir.A05G395600, Gohir.D11G259500, Gohir.D05G114200,
Gohir.A05G256100, Gohir.A02G002100, Gohir.D07G061100, Gohir.D09G020100, Gohir.A13G086625, Gohir.D10G212432, Gohir.D10G067200, Gohir.D04G060300, Gohir.D01G207500, Gohir.A11G003800, Gohir.D12G044800, Gohir.D12G134900, Gohir.A09G023450, Gohir.D01G152600, Gohir.D08G200050, Gohir.D03G090900, Gohir.D12G209800, Gohir.D09G223200, Gohir.A02G152000, Gohir.D05G051700, Gohir.D13G207500, Gohir.D01G099900, Gohir.D08G104800, Gohir.D09G022801, Gohir.D02G198500,
Gohir.D07G107900, Gohir.D08G034900, Gohir.D04G034400, Gohir.D10G062600, Gohir.A07G002800, Gohir.D10G002200, Gohir.D06G082900, Gohir.D05G322600, Gohir.A01G159700, Gohir.A11G059800, Gohir.D05G124800, Gohir.A12G176100, Gohir.A12G045800, Gohir.D07G224000, Gohir.D13G029500, Gohir.A05G004000, Gohir.D07G227800, Gohir.D12G204600, Gohir.A05G003000, Gohir.D08G136300, Gohir.D09G109300, Gohir.A11G224800, Gohir.D03G137300, Gohir.D10G073300, Gohir.A05G362500,
Gohir.D02G191400, Gohir.A04G062000, Gohir.D09G080200, Gohir.D11G067700, Gohir.D04G032000, Gohir.D10G032600, Gohir.D11G287300, Gohir.D06G020900, Gohir.A06G059600, Gohir.A10G176800, Gohir.A08G181500, Gohir.D03G131100, Gohir.A03G175000, Gohir.A13G020600, Gohir.A02G120200, Gohir.A05G120700, Gohir.A05G123800, Gohir.A01G066500, Gohir.A03G173900, Gohir.A08G121500, Gohir.A05G119000, Gohir.A10G194400, Gohir.D07G099100, Gohir.D08G206400, Gohir.D07G054200,
Gohir.D03G037100, Gohir.A04G074600, Gohir.A07G130900, Gohir.D04G113400, Gohir.D07G141000, Gohir.A05G069900, Gohir.D07G224100, Gohir.A09G226900, Gohir.A08G181350, Gohir.A02G102900, Gohir.D02G003300, Gohir.D12G045000, Gohir.A05G115900, Gohir.D13G115033, Gohir.D03G071000, Gohir.D13G096500, Gohir.D07G135401, Gohir.D05G124632, Gohir.A12G175800, Gohir.A07G131100, Gohir.A08G089700, Gohir.A09G029200, Gohir.A09G019000, Gohir.A12G255100, Gohir.A10G031800,
Gohir.D01G120000, Gohir.D05G214200, Gohir.A10G043100, Gohir.A01G140465, Gohir.A12G201900, Gohir.D06G108300, Gohir.A06G005900, Gohir.D10G053700, Gohir.A11G203800, Gohir.A13G093300, Gohir.A12G207400, Gohir.D03G173100, Gohir.D09G113400, Gohir.A09G085900, Gohir.A01G142500, Gohir.D12G123800, Gohir.D10G059600, Gohir.D10G201500, Gohir.A12G173000, Gohir.D05G133600, Gohir.D04G051900, Gohir.D12G178900, Gohir.D02G198400, Gohir.A02G109705, Gohir.A09G146300,
Gohir.D04G008500, Gohir.A09G080200, Gohir.D10G050400, Gohir.A08G017200, Gohir.A03G091500, Gohir.A05G129000, Gohir.A13G178100, Gohir.D07G054100, Gohir.A12G056000, Gohir.A03G168300, Gohir.D10G254500, Gohir.D06G001700, Gohir.A13G024100, Gohir.D11G219600, Gohir.D11G044600, Gohir.A10G061375, Gohir.D03G058300, Gohir.A08G206301, Gohir.D10G082200, Gohir.D13G192000, Gohir.D09G128400, Gohir.A12G231200, Gohir.A10G069200, Gohir.A09G112750, Gohir.A08G188000,
Gohir.A07G136000, Gohir.D04G080800, Gohir.D13G023000, Gohir.A01G213400, Gohir.A07G131032, Gohir.D02G119900, Gohir.D10G001600, Gohir.D07G135200, Gohir.A08G025300, Gohir.A07G153100, Gohir.D04G181300, Gohir.D09G102000, Gohir.D05G289900, Gohir.D08G197233, Gohir.A08G091800, Gohir.A13G201700, Gohir.A06G052500, Gohir.A11G103600, Gohir.D07G003100, Gohir.D08G232100, Gohir.D10G044100, Gohir.A03G129500, Gohir.D04G019800, Gohir.D05G123200, Gohir.D11G259600,
Gohir.A11G041300, Gohir.D03G073300, Gohir.A08G115566, Gohir.A09G220132, Gohir.D01G095700, Gohir.D04G098800, Gohir.D12G254000, Gohir.A05G381000, Gohir.D11G344500, Gohir.A08G221656, Gohir.A05G068500, Gohir.A08G024400, Gohir.A09G022100, Gohir.A09G221000, Gohir.A13G231300, Gohir.D05G003400, Gohir.D01G207800, Gohir.D08G027700, Gohir.D03G064500, Gohir.D04G165500, Gohir.D13G186200, Gohir.D11G287733, Gohir.D05G138100, Gohir.D13G069500, Gohir.D08G018100,
Gohir.A06G023800, Gohir.D12G176100, Gohir.D11G003300, Gohir.D03G053800, Gohir.A07G104000, Gohir.D07G071800, Gohir.A11G220100, Gohir.D09G021300, Gohir.D05G120000, Gohir.A10G157400, Gohir.A11G277100, Gohir.D05G257700, Gohir.A05G064700, Gohir.A02G109706, Gohir.A05G275050, Gohir.A02G117600, Gohir.A07G217100, Gohir.A02G143400, Gohir.A04G011500, Gohir.A01G109000, Gohir.A05G358900, Gohir.A02G127200, Gohir.A10G061400, Gohir.D05G115200, Gohir.A06G196400,
Gohir.D13G097400, Gohir.A13G115100, Gohir.D06G051500, Gohir.D11G219900, Gohir.A01G157900, Gohir.D04G038000, Gohir.A05G383300, Gohir.D03G081100, Gohir.D01G189700, Gohir.D06G118500, Gohir.D11G013800, Gohir.A06G067000, Gohir.D11G107900, Gohir.A09G121500, Gohir.D11G287200, Gohir.D08G107100, Gohir.D02G198300, Gohir.D05G071500, Gohir.A12G175700, Gohir.A09G220066, Gohir.D06G120900, Gohir.D12G232300, Gohir.D08G200000, Gohir.D04G061700, Gohir.D11G033100,
Gohir.D11G287100, Gohir.A07G060100, Gohir.D03G010500, Gohir.A12G175966, Gohir.A11G248800, Gohir.A04G123500, Gohir.D08G134900, Gohir.D01G126300, Gohir.A10G052100, Gohir.D11G103400, Gohir.D04G055300, Gohir.D12G085800, Gohir.A11G248700, Gohir.D08G084800, Gohir.A05G350900, Gohir.D13G118000, Gohir.D13G021150, Gohir.D05G288700, Gohir.A07G217000, Gohir.A05G342900, Gohir.D03G066300, Gohir.A12G045700, Gohir.A10G107101, Gohir.A07G067200, Gohir.A13G031500,
Gohir.D09G170600, Gohir.A10G213400, Gohir.D05G014550, Gohir.A05G210900, Gohir.A04G030800, Gohir.A08G094300, Gohir.D04G073600, Gohir.D04G087200, Gohir.D02G101600, Gohir.A03G022800, Gohir.A12G173600, Gohir.A05G123900, Gohir.D09G028900, Gohir.A05G352500, Gohir.A08G215400, Gohir.D09G227900, Gohir.A12G046000, Gohir.A09G105200, Gohir.D04G019400, Gohir.A11G134000, Gohir.D01G202100, Gohir.D01G123000, Gohir.D09G106600, Gohir.A01G218700, Gohir.D09G142000,
Gohir.A01G218800, Gohir.A05G013400, Gohir.A11G114800

Carrier-mediated (2173):
Gohir.1Z001700, Gohir.1Z049536, Gohir.A01G009600, Gohir.A01G009700, Gohir.A01G009801, Gohir.A01G009900, Gohir.A01G010000, Gohir.A01G011000, Gohir.A01G011400, Gohir.A01G021650, Gohir.A01G023500, Gohir.A01G036200, Gohir.A01G036500, Gohir.A01G046900, Gohir.A01G059100, Gohir.A01G062500, Gohir.A01G065000, Gohir.A01G072400, Gohir.A01G076800, Gohir.A01G079000, Gohir.A01G085600, Gohir.A01G090400, Gohir.A01G094900, Gohir.A01G096200, Gohir.A01G097100,
Gohir.A01G098100, Gohir.A01G100600, Gohir.A01G102400, Gohir.A01G108900, Gohir.A01G113600, Gohir.A01G117700, Gohir.A01G125000, Gohir.A01G128250, Gohir.A01G130700, Gohir.A01G133400, Gohir.A01G140200, Gohir.A01G140963, Gohir.A01G141300, Gohir.A01G141600, Gohir.A01G144300, Gohir.A01G144700, Gohir.A01G151436, Gohir.A01G152000, Gohir.A01G165900, Gohir.A01G166400, Gohir.A01G167100, Gohir.A01G169000, Gohir.A01G170500, Gohir.A01G171000, Gohir.A01G172300,
Gohir.A01G172400, Gohir.A01G175800, Gohir.A01G178800, Gohir.A01G180400, Gohir.A01G180550, Gohir.A01G182300, Gohir.A01G188300, Gohir.A01G188400, Gohir.A01G189501, Gohir.A01G190400, Gohir.A01G191200, Gohir.A01G191600, Gohir.A01G196700, Gohir.A01G199300, Gohir.A01G220600, Gohir.A01G224800, Gohir.A01G226300, Gohir.A01G227501, Gohir.A01G227600, Gohir.A01G229700, Gohir.A02G001300, Gohir.A02G001800, Gohir.A02G004500, Gohir.A02G014200, Gohir.A02G016100,
Gohir.A02G019800, Gohir.A02G020300, Gohir.A02G020400, Gohir.A02G020401, Gohir.A02G027600, Gohir.A02G029600, Gohir.A02G038200, Gohir.A02G039101, Gohir.A02G040600, Gohir.A02G041600, Gohir.A02G045100, Gohir.A02G045800, Gohir.A02G047100, Gohir.A02G048900, Gohir.A02G050100, Gohir.A02G050400, Gohir.A02G054400, Gohir.A02G060900, Gohir.A02G066900, Gohir.A02G067400, Gohir.A02G073200, Gohir.A02G073600, Gohir.A02G080000, Gohir.A02G086200, Gohir.A02G087200,
Gohir.A02G095400, Gohir.A02G095800, Gohir.A02G098000, Gohir.A02G102100, Gohir.A02G103100, Gohir.A02G103200, Gohir.A02G103300, Gohir.A02G103900, Gohir.A02G107001, Gohir.A02G109800, Gohir.A02G112700, Gohir.A02G112714, Gohir.A02G114000, Gohir.A02G119800, Gohir.A02G120100, Gohir.A02G120600, Gohir.A02G121700, Gohir.A02G123200, Gohir.A02G124300, Gohir.A02G125400, Gohir.A02G131001, Gohir.A02G136500, Gohir.A02G137800, Gohir.A02G143000, Gohir.A02G147200,
Gohir.A02G151700, Gohir.A02G154400, Gohir.A02G167901, Gohir.A02G171300, Gohir.A02G177950, Gohir.A02G178500, Gohir.A02G178900, Gohir.A02G179200, Gohir.A03G000011, Gohir.A03G000018, Gohir.A03G001300, Gohir.A03G002400, Gohir.A03G009000, Gohir.A03G009100, Gohir.A03G009200, Gohir.A03G011100, Gohir.A03G011150, Gohir.A03G012800, Gohir.A03G015056, Gohir.A03G016148, Gohir.A03G021532, Gohir.A03G025900, Gohir.A03G028200, Gohir.A03G031200, Gohir.A03G031300,
Gohir.A03G032600, Gohir.A03G038100, Gohir.A03G045100, Gohir.A03G046000, Gohir.A03G048600, Gohir.A03G048800, Gohir.A03G049900, Gohir.A03G050100, Gohir.A03G051300, Gohir.A03G053800, Gohir.A03G055600, Gohir.A03G058900, Gohir.A03G059700, Gohir.A03G060950, Gohir.A03G061800, Gohir.A03G062100, Gohir.A03G062500, Gohir.A03G064000, Gohir.A03G064700, Gohir.A03G066900, Gohir.A03G071250, Gohir.A03G079000, Gohir.A03G096400, Gohir.A03G098100, Gohir.A03G099200,
Gohir.A03G099300, Gohir.A03G100400, Gohir.A03G100500, Gohir.A03G102100, Gohir.A03G107500, Gohir.A03G108900, Gohir.A03G113800, Gohir.A03G121500, Gohir.A03G123100, Gohir.A03G128900, Gohir.A03G135300, Gohir.A03G135800, Gohir.A03G135900, Gohir.A03G141400, Gohir.A03G141600, Gohir.A03G142000, Gohir.A03G149800, Gohir.A03G149900, Gohir.A03G152700, Gohir.A03G157600, Gohir.A03G168900, Gohir.A03G170700, Gohir.A03G170900, Gohir.A03G171000, Gohir.A03G172400,
Gohir.A03G175400, Gohir.A03G176000, Gohir.A03G178700, Gohir.A03G179600, Gohir.A03G179800, Gohir.A03G181800, Gohir.A03G186500, Gohir.A03G186600, Gohir.A03G198100, Gohir.A03G198200, Gohir.A03G198300, Gohir.A03G203400, Gohir.A03G204200, Gohir.A03G204400, Gohir.A03G206200, Gohir.A03G210200, Gohir.A03G212500, Gohir.A03G214800, Gohir.A03G216400, Gohir.A03G216500, Gohir.A03G217550, Gohir.A03G218200, Gohir.A04G002100, Gohir.A04G002200, Gohir.A04G018500,
Gohir.A04G020200, Gohir.A04G029204, Gohir.A04G032800, Gohir.A04G047200, Gohir.A04G053242, Gohir.A04G058178, Gohir.A04G064100, Gohir.A04G067400, Gohir.A04G079700, Gohir.A04G081600, Gohir.A04G083400, Gohir.A04G087600, Gohir.A04G089200, Gohir.A04G089900, Gohir.A04G090000, Gohir.A04G097700, Gohir.A04G099600, Gohir.A04G100600, Gohir.A04G104600, Gohir.A04G110500, Gohir.A04G111700, Gohir.A04G111900, Gohir.A04G112000, Gohir.A04G112072, Gohir.A04G112084,
Gohir.A04G112100, Gohir.A04G112200, Gohir.A04G113500, Gohir.A04G114766, Gohir.A04G118900, Gohir.A04G125300, Gohir.A04G125600, Gohir.A04G126200, Gohir.A04G130300, Gohir.A04G131800, Gohir.A04G133500, Gohir.A04G134150, Gohir.A04G134400, Gohir.A04G134600, Gohir.A04G135000, Gohir.A04G141000, Gohir.A04G141100, Gohir.A05G000400, Gohir.A05G001400, Gohir.A05G006800, Gohir.A05G006900, Gohir.A05G009000, Gohir.A05G009500, Gohir.A05G012700, Gohir.A05G013200,
Gohir.A05G013900, Gohir.A05G014700, Gohir.A05G016600, Gohir.A05G017700, Gohir.A05G018400, Gohir.A05G020300, Gohir.A05G022200, Gohir.A05G024400, Gohir.A05G026100, Gohir.A05G029100, Gohir.A05G039800, Gohir.A05G041000, Gohir.A05G041400, Gohir.A05G041450, Gohir.A05G042000, Gohir.A05G048300, Gohir.A05G054600, Gohir.A05G060400, Gohir.A05G060600, Gohir.A05G060700, Gohir.A05G061300, Gohir.A05G068600, Gohir.A05G072450, Gohir.A05G088800, Gohir.A05G090100,
Gohir.A05G090400, Gohir.A05G093800, Gohir.A05G098200, Gohir.A05G100800, Gohir.A05G100900, Gohir.A05G102100, Gohir.A05G104100, Gohir.A05G106200, Gohir.A05G107000, Gohir.A05G108800, Gohir.A05G109000, Gohir.A05G109300, Gohir.A05G115000, Gohir.A05G116064, Gohir.A05G117300, Gohir.A05G119700, Gohir.A05G124000, Gohir.A05G128366, Gohir.A05G131250, Gohir.A05G131900, Gohir.A05G132300, Gohir.A05G137300, Gohir.A05G139600, Gohir.A05G147100, Gohir.A05G150400,
Gohir.A05G151950, Gohir.A05G154200, Gohir.A05G159700, Gohir.A05G165900, Gohir.A05G167900, Gohir.A05G169800, Gohir.A05G175150, Gohir.A05G182500, Gohir.A05G189000, Gohir.A05G199200, Gohir.A05G199300, Gohir.A05G199400, Gohir.A05G199450, Gohir.A05G199600, Gohir.A05G207200, Gohir.A05G214400, Gohir.A05G215200, Gohir.A05G215300, Gohir.A05G217200, Gohir.A05G217400, Gohir.A05G217666, Gohir.A05G218600, Gohir.A05G222300, Gohir.A05G222400, Gohir.A05G222500,
Gohir.A05G226400, Gohir.A05G226800, Gohir.A05G227600, Gohir.A05G229600, Gohir.A05G229700, Gohir.A05G234000, Gohir.A05G234100, Gohir.A05G234133, Gohir.A05G234166, Gohir.A05G234200, Gohir.A05G234300, Gohir.A05G234700, Gohir.A05G237200, Gohir.A05G237700, Gohir.A05G242700, Gohir.A05G243400, Gohir.A05G245900, Gohir.A05G246300, Gohir.A05G246600, Gohir.A05G247900, Gohir.A05G251100, Gohir.A05G258100, Gohir.A05G264000, Gohir.A05G270900, Gohir.A05G272800,
Gohir.A05G276500, Gohir.A05G277700, Gohir.A05G278200, Gohir.A05G284000, Gohir.A05G288100, Gohir.A05G289500, Gohir.A05G289600, Gohir.A05G289700, Gohir.A05G292600, Gohir.A05G293500, Gohir.A05G294300, Gohir.A05G299700, Gohir.A05G300800, Gohir.A05G303300, Gohir.A05G303400, Gohir.A05G303500, Gohir.A05G305300, Gohir.A05G306400, Gohir.A05G307700, Gohir.A05G312400, Gohir.A05G317500, Gohir.A05G318000, Gohir.A05G318500, Gohir.A05G321000, Gohir.A05G329000,
Gohir.A05G332300, Gohir.A05G333300, Gohir.A05G337900, Gohir.A05G339200, Gohir.A05G341000, Gohir.A05G350600, Gohir.A05G351300, Gohir.A05G357800, Gohir.A05G359700, Gohir.A05G359800, Gohir.A05G360300, Gohir.A05G360401, Gohir.A05G360451, Gohir.A05G360500, Gohir.A05G361900, Gohir.A05G364000, Gohir.A05G366200, Gohir.A05G366500, Gohir.A05G368500, Gohir.A05G381600, Gohir.A05G383700, Gohir.A05G384600, Gohir.A05G390800, Gohir.A05G392200, Gohir.A05G394000,
Gohir.A05G402300, Gohir.A05G403500, Gohir.A05G403800, Gohir.A06G006500, Gohir.A06G009800, Gohir.A06G015300, Gohir.A06G015500, Gohir.A06G026600, Gohir.A06G028000, Gohir.A06G028833, Gohir.A06G028866, Gohir.A06G032700, Gohir.A06G038200, Gohir.A06G042000, Gohir.A06G043200, Gohir.A06G043300, Gohir.A06G043500, Gohir.A06G046600, Gohir.A06G048400, Gohir.A06G048500, Gohir.A06G048700, Gohir.A06G051000, Gohir.A06G053000, Gohir.A06G056500, Gohir.A06G059400,
Gohir.A06G063000, Gohir.A06G063033, Gohir.A06G065700, Gohir.A06G067600, Gohir.A06G084900, Gohir.A06G086300, Gohir.A06G086500, Gohir.A06G089000, Gohir.A06G089900, Gohir.A06G097300, Gohir.A06G098200, Gohir.A06G103000, Gohir.A06G113300, Gohir.A06G115900, Gohir.A06G117900, Gohir.A06G123202, Gohir.A06G136200, Gohir.A06G137000, Gohir.A06G144200, Gohir.A06G144500, Gohir.A06G146800, Gohir.A06G152800, Gohir.A06G153500, Gohir.A06G153700, Gohir.A06G156900,
Gohir.A06G157600, Gohir.A06G159300, Gohir.A06G159400, Gohir.A06G160100, Gohir.A06G160125, Gohir.A06G164500, Gohir.A06G165000, Gohir.A06G165200, Gohir.A06G170300, Gohir.A06G176000, Gohir.A06G177100, Gohir.A06G178700, Gohir.A06G178800, Gohir.A06G181100, Gohir.A06G182400, Gohir.A06G187400, Gohir.A06G187500, Gohir.A06G191300, Gohir.A06G191500, Gohir.A06G192600, Gohir.A06G197400, Gohir.A06G203400, Gohir.A07G007400, Gohir.A07G008500, Gohir.A07G008700,
Gohir.A07G018500, Gohir.A07G021950, Gohir.A07G023900, Gohir.A07G025900, Gohir.A07G025950, Gohir.A07G028600, Gohir.A07G029400, Gohir.A07G034748, Gohir.A07G035400, Gohir.A07G035700, Gohir.A07G039800, Gohir.A07G041400, Gohir.A07G042800, Gohir.A07G046100, Gohir.A07G047500, Gohir.A07G048200, Gohir.A07G048300, Gohir.A07G048400, Gohir.A07G052600, Gohir.A07G053800, Gohir.A07G060200, Gohir.A07G063200, Gohir.A07G065400, Gohir.A07G072200, Gohir.A07G074900,
Gohir.A07G075000, Gohir.A07G075800, Gohir.A07G083100, Gohir.A07G084700, Gohir.A07G100950, Gohir.A07G102500, Gohir.A07G107500, Gohir.A07G115500, Gohir.A07G121500, Gohir.A07G124800, Gohir.A07G126600, Gohir.A07G142000, Gohir.A07G150700, Gohir.A07G167600, Gohir.A07G169000, Gohir.A07G169200, Gohir.A07G177500, Gohir.A07G177600, Gohir.A07G196600, Gohir.A07G197600, Gohir.A07G204900, Gohir.A07G212600, Gohir.A07G217400, Gohir.A07G218600, Gohir.A07G222300,
Gohir.A07G226100, Gohir.A07G226200, Gohir.A07G227500, Gohir.A07G229100, Gohir.A07G232000, Gohir.A08G000044, Gohir.A08G000052, Gohir.A08G000197, Gohir.A08G001900, Gohir.A08G002000, Gohir.A08G002300, Gohir.A08G002766, Gohir.A08G002832, Gohir.A08G002900, Gohir.A08G003000, Gohir.A08G003100, Gohir.A08G007900, Gohir.A08G010800, Gohir.A08G013200, Gohir.A08G027900, Gohir.A08G028100, Gohir.A08G028400, Gohir.A08G033800, Gohir.A08G035100, Gohir.A08G038900

MapMan bin: Solute transport
Identifier: 24
Child terms with annotated genes: Solute transport > primary active transport (503); Solute transport > carrier-mediated transport (2173); Solute transport > channels (505); Solute transport > porins (57)
